Adenosylcobalamin biosynthesis in Thermosipho japonicus

Class: Cofactor biosynthesis. Proteins placed by automatic annotation (unreviewed entries).

Sub-pathway: cob(II)yrinate a,c-diamide from sirohydrochlorin (anaerobic route)
Step 6 of 10: cobalt-precorrin-5B (C(1))-methyltransferase (EC 2.1.1.195). Genes: cbiD (HNP65_001869, A0A841GTY4)
  Co-precorrin-5B + S-adenosyl-L-methionine = Co-precorrin-6A + S-adenosyl-L-homocysteine [RHEA:26285]

Sub-pathway: adenosylcobalamin from cob(II)yrinate a,c-diamide
Step 2 of 7: corrinoid adenosyltransferase (EC 2.5.1.17). Genes: HNP65_001606 (A0A841GSU8)
  2 cob(II)alamin + reduced [electron-transfer flavoprotein] + 2 ATP = 2 adenosylcob(III)alamin + 2 triphosphate + oxidized [electron-transfer flavoprotein] + 3 H(+) [RHEA:28671]
  2 cob(II)yrinate a,c diamide + reduced [electron-transfer flavoprotein] + 2 ATP = 2 adenosylcob(III)yrinate a,c-diamide + 2 triphosphate + oxidized [electron-transfer flavoprotein] + 3 H(+) [RHEA:11528]
Step 5 of 7: adenosylcobinamide-phosphate guanylyltransferase (EC 2.7.7.62); adenosylcobinamide kinase (EC 2.7.1.156). Genes: HNP65_001833 (A0A841GT90)
  adenosylcob(III)inamide phosphate + GTP + H(+) = adenosylcob(III)inamide-GDP + diphosphate [RHEA:22712]
  adenosylcob(III)inamide + GTP = adenosylcob(III)inamide phosphate + GDP + H(+) [RHEA:15765]
  adenosylcob(III)inamide + ATP = adenosylcob(III)inamide phosphate + ADP + H(+) [RHEA:15769]
Step 7 of 7: adenosylcobinamide-GDP ribazoletransferase (EC 2.7.8.26). Genes: cobS (HNP65_001831, A0A841GW00)
  alpha-ribazole + adenosylcob(III)inamide-GDP = adenosylcob(III)alamin + GMP + H(+) [RHEA:16049]
  alpha-ribazole 5'-phosphate + adenosylcob(III)inamide-GDP = adenosylcob(III)alamin 5'-phosphate + GMP + H(+) [RHEA:23560]

Not placed at a step:
Other members. Genes: HNP65_001873 (A0A841GID9), cbiM (HNP65_001883, A0A841GIF0), HNP65_001868 (A0A841GLX7), HNP65_001876 (A0A841GN43), HNP65_001875 (A0A841GQ68), cbiN (HNP65_001884, A0A841GTC3), cobD (HNP65_001829, A0A841GTP5), HNP65_001870 (A0A841GTS3), cobQ (HNP65_001830, A0A841GUQ5), HNP65_001871 (A0A841GUS7)
